One subsystem of Flavobacterium_frigidarium_A8_bc54_testmultiplegenomes (TheMEMOLab/SalmonMicrobialGenomeAtlas_SMGA), a genome-scale metabolic model of Flavobacterium frigidarium: 8 reactions and 9 genes.
The model file names no subsystems; reactions are grouped by the subsystem or pathway that their identifiers have in BiGG, VMH, KEGG or MetaCyc, so a group may be only a fragment of its pathway.

1. Pyridoxamine 5 phosphate oxygen oxidoreductase deaminating, EC 1.4.3.5
   H2O + O2 + Pyridoxamine 5'-phosphate → Hydrogen peroxide + Ammonium + Pyridoxal 5'-phosphate  (cytosol)
   Genes: Flavobacterium_frigidarium_A8_bc54__testmultiplegenomes.RAST.CDS.3213

2. pyridoxal 5 phosphate phosphohydrolase, EC 3.1.3.74
   H2O + Pyridoxal 5'-phosphate → Phosphate + Pyridoxal  (cytosol)
   Genes: Flavobacterium_frigidarium_A8_bc54__testmultiplegenomes.RAST.CDS.1326 or Flavobacterium_frigidarium_A8_bc54__testmultiplegenomes.RAST.CDS.1325

3. ATP pyridoxal 5 phosphotransferase, EC 2.7.1.35
   ATP + Pyridoxal → H+ + ADP + Pyridoxal 5'-phosphate  (cytosol)
   Genes: unknown gene

4. O Phospho 4 hydroxy L threonine 2 oxoglutarate aminotransferase, EC 2.6.1.52
   2-Oxoglutarate + O-Phospho-4-hydroxy-L-threonine ⇌ L-Glutamate + 2-Oxo-3-hydroxy-4-phosphobutanoate  (cytosol)
   Genes: Flavobacterium_frigidarium_A8_bc54__testmultiplegenomes.RAST.CDS.4089

5. O Phospho 4 hydroxy L threonine phospho lyase adding water, EC 4.2.3.1
   H2O + O-Phospho-4-hydroxy-L-threonine → Phosphate + 4-Hydroxy-L-threonine  (cytosol)
   Genes: Flavobacterium_frigidarium_A8_bc54__testmultiplegenomes.RAST.CDS.2516 or Flavobacterium_frigidarium_A8_bc54__testmultiplegenomes.RAST.CDS.2518 or Flavobacterium_frigidarium_A8_bc54__testmultiplegenomes.RAST.CDS.2517

6. NAD dependent threonine 4 phosphate dehydrogenase, EC 1.1.1.262
   Nicotinamide adenine dinucleotide + O-Phospho-4-hydroxy-L-threonine ⇌ H+ + Nicotinamide adenine dinucleotide - reduced + amopbut_L  (cytosol)
   Genes: Flavobacterium_frigidarium_A8_bc54__testmultiplegenomes.RAST.CDS.626

7. pyridoxine 5 phosphate synthase, EC 2.6.99.2
   1-deoxy-D-xylulose 5-phosphate + 3a2opp → 2 H2O + H+ + Phosphate + Pyridoxine 5'-phosphate  (cytosol)
   Genes: Flavobacterium_frigidarium_A8_bc54__testmultiplegenomes.RAST.CDS.288

8. Pyridoxine 5 phosphate oxygen oxidoreductase, EC 1.4.3.5
   O2 + Pyridoxine 5'-phosphate → Hydrogen peroxide + Pyridoxal 5'-phosphate  (cytosol)
   Genes: Flavobacterium_frigidarium_A8_bc54__testmultiplegenomes.RAST.CDS.3213

Subsystem: Vitamin B6 metabolism